DTTP biosynthesis in Pedobacter steynii

Class: Pyrimidine metabolism. Proteins placed by automatic annotation (unreviewed entries).

Member: thymidylate synthase (EC 2.1.1.45). Genes: thyA (BFS30_02375, A0A1D7QC16), thyA (SAMN05421820_103439, A0A1G9S1Q6)
  dUMP + (6R)-5,10-methylene-5,6,7,8-tetrahydrofolate = 7,8-dihydrofolate + dTMP [RHEA:12104]
